Pathway: Vitamin B6 metabolism - Robertmurraya phoenicis
KEGG pathway rpho00750
Organism: Robertmurraya phoenicis (Prokaryotes > Bacteria > Bacilli > Robertmurraya)
Projected from a reference pathway through KEGG orthologs, so not all of it need apply to this organism.
Only part of this genome's gene assignments is listed here.
Class: Metabolism > Metabolism of cofactors and vitamins

Reactions
D-Ribose 5-phosphate + D-Glyceraldehyde 3-phosphate + L-Glutamine => Pyridoxal phosphate. D-Ribose 5-phosphate + D-Glyceraldehyde 3-phosphate + L-Glutamine <=> Pyridoxal phosphate + L-Glutamate + 3 H2O + Orthophosphate (R10089, EC 4.3.3.6). Catalysed by pyridoxal 5'-phosphate synthase pdxS subunit: pdxS (AA0X71_00370).
